# Protein export - Vespa velutina (Asian hornet)
KEGG pathway vve03060
Organism: Vespa velutina (Asian hornet) (Eukaryotes > Animals > Insects > Hymenoptera)
Genes are placed on KEGG's reference pathway by orthology. The organism may not use every step.
Class: Genetic Information Processing > Folding, sorting and degradation

[Genes]
* OXA1L (124952725): mitochondrial inner membrane protein OXA1L [K03217]
* Srp54k (124949467): signal recognition particle 54 kDa protein [K03106; EC 3.6.5.4]
* Sec61alpha (124954343): protein transport protein Sec61 subunit alpha [K10956]
* Sec61beta (124949741): protein transport protein Sec61 subunit beta [K09481]
* 124955705: protein transport protein Sec61 subunit gamma [K07342]
* Trp1 (124948916): translocation protein SEC62 [K12275]
* Sec63 (124953565): translocation protein SEC63 homolog [K09540]
* Hsc70-3 (124955713): endoplasmic reticulum chaperone BiP isoform X1 [K09490; EC 5.6.1.10]
* Srp9 (124955149): signal recognition particle 9 kDa protein [K03109]
* Srp14 (124953987): signal recognition particle 14 kDa protein [K03104]
* 124955290: signal recognition particle subunit SRP72-like [K03108]
* Srp72 (124955291): signal recognition particle subunit SRP72-like isoform X1 [K03108]
* Srp68 (124951635): signal recognition particle subunit SRP68 [K03107]
* Srp19 (124947694): signal recognition particle 19 kDa protein [K03105]
* SrpRalpha (124955964): signal recognition particle receptor subunit alpha homolog isoform X1 [K13431]
* SrpRbeta (124953997): signal recognition particle receptor subunit beta [K12272]
* 124946519: ATPase ASNA1 homolog [K01551; EC 7.3.2.7, 7.3.-.-]
* 124948299: Golgi to ER traffic protein 4 homolog [K23387]
* 124954804: ubiquitin-like protein 4A [K23388]
* 124948701: large proline-rich protein BAG6 isoform X1 [K23390]
* Sgt (124952872): small glutamine-rich tetratricopeptide repeat-containing protein alpha isoform X1 [K16365]
* 124946700: guided entry of tail-anchored proteins factor 1-like [K22384]
* 124952487: transmembrane protein 208 [K27164]
* Spase12 (124949252): signal peptidase complex subunit 1 [K12946; EC 3.4.-.-]
* Spase25 (124952654): signal peptidase complex subunit 2 [K12947; EC 3.4.-.-]
* Spase22-23 (124947126): signal peptidase complex subunit 3 [K12948; EC 3.4.-.-]
* twr (124957819): signal peptidase complex catalytic subunit SEC11A [K13280; EC 3.4.21.89]
* 124948389: mitochondrial inner membrane protease subunit 1 isoform X1 [K09647; EC 3.4.21.-]
* 124952816: mitochondrial inner membrane protease subunit 2 [K09648; EC 3.4.21.-]
